Organism: Oryza alta
Source: MapMan bin assignment (PLAZA 5.0)

Genes assigned to this bin (4):
GWHGAZTO016313, GWHGAZTO037416, GWHGAZTO068041, GWHGAZTO086262

MapMan bin: Lipid metabolism > glycerolipid biosynthesis > phosphatidylcholine > aminoalcohol phosphotransferase
Identifier: 5.2.5.4
Parent bin: Lipid metabolism > glycerolipid biosynthesis > phosphatidylcholine
